Organism: Brachypodium distachyon
Source: MapMan bin assignment (PLAZA 5.0)

Metal cation transporter (10):
LOC100824251, LOC100824855, LOC100824991, LOC100825297, LOC100827141, LOC100829156, LOC100829379, LOC100829890, LOC100831758, LOC100841898

Metal cation transporter (3):
- LOC100821306 (uncharacterized LOC100821306)
- LOC100827368 (uncharacterized LOC100827368)
- LOC100834111 (uncharacterized LOC100834111)

MapMan bin: Solute transport > channels > CorA family
Identifier: 24.3.3
Parent bin: Solute transport > channels
Child terms with annotated genes: Solute transport > channels > CorA family > metal cation transporter (MRS/MGT) (10); Solute transport > channels > CorA family > metal cation transporter (CorA) (3)
